Cell cycle - Caulobacter - Rhizobium brockwellii
KEGG pathway rbw04112
Organism: Rhizobium brockwellii (Prokaryotes > Bacteria > Alphaproteobacteria > Rhizobium)
The steps and any description are KEGG's general ones. This genome's genes are matched to them by orthology.
Class: Cellular Processes > Cell growth and death

Interactions and regulation (reference wiring, genes placed by orthology)
* RLCC275e_05465 [pleC]/RLCC275e_11835 [pleC] activates RLCC275e_07010 [pleD] by phosphorylation.
* RLCC275e_05465 [pleC]/RLCC275e_11835 [pleC] inhibits RLCC275e_07005 [divK] by dephosphorylation.
* RLCC275e_05465 [pleC]/RLCC275e_11835 [pleC] binds RLCC275e_05135 [divJ].
* RLCC275e_07005 [divK] inhibits RLCC275e_11130 [cckA].
* RLCC275e_11130 [cckA] activates RLCC275e_17205 [chpT] by phosphorylation.
* RLCC275e_17205 [chpT] activates RLCC275e_17195 [ctrA] by phosphorylation.
* RLCC275e_17205 [chpT] inhibits RLCC275e_18545 [cpdR] by phosphorylation.
* RLCC275e_17195 [ctrA] induces expression of RLCC275e_07005 [divK], RLCC275e_14375 [ftsQ], ftsZ, ftsA, ftsW, murG, RLCC275e_03405 [ccrM], RLCC275e_19625 [flp]/RLCC275e_22990 [flp] and RLCC275e_07010 [pleD].
* RLCC275e_05135 [divJ] activates RLCC275e_07005 [divK] and RLCC275e_07010 [pleD] by phosphorylation.
* dnaA induces expression of RLCC275e_06030 [dnaB].
* lon inhibits RLCC275e_03405 [ccrM].
* The complex of clpP/RLCC275e_03945 [clpP]/RLCC275e_15900 [clpP] + clpX inhibits RLCC275e_17195 [ctrA].
* The complex of clpP/RLCC275e_03945 [clpP]/RLCC275e_15900 [clpP] + clpX inhibits RLCC275e_18545 [cpdR].

Genes
* lon (RLCC275e_06785): endopeptidase La [K01338; EC 3.4.21.53]
* RLCC275e_03945: ATP-dependent Clp protease proteolytic subunit [K01358; EC 3.4.21.92]
* clpP (RLCC275e_06775): ATP-dependent Clp endopeptidase proteolytic subunit ClpP [K01358; EC 3.4.21.92]
* RLCC275e_15900: ATP-dependent Clp protease proteolytic subunit [K01358; EC 3.4.21.92]
* dnaA (RLCC275e_00005): chromosomal replication initiator protein DnaA [K02313]
* RLCC275e_06030: replicative DNA helicase [K02314; EC 5.6.2.3]
* RLCC275e_07010: PleD family two-component system response regulator [K02488; EC 2.7.7.65]
* murG (RLCC275e_14410): undecaprenyldiphospho-muramoylpentapeptide beta-N-acetylglucosaminyltransferase [K02563; EC 2.4.1.227]
* RLCC275e_19625: Flp family type IVb pilin [K02651]
* RLCC275e_22990: Flp family type IVb pilin [K02651]
* ftsZ (RLCC275e_13280): cell division protein FtsZ [K03531]
* ftsZ (RLCC275e_14365): cell division protein FtsZ [K03531]
* clpX (RLCC275e_06780): ATP-dependent Clp protease ATP-binding subunit ClpX [K03544]
* ftsW (RLCC275e_14415): putative lipid II flippase FtsW [K03588; EC 2.4.99.28]
* RLCC275e_14375: cell division protein FtsQ/DivIB [K03589]
* ftsA (RLCC275e_14370): cell division protein FtsA [K03590]
* RLCC275e_05465: PAS domain-containing protein [K07716; EC 2.7.13.3]
* RLCC275e_11835: HAMP domain-containing histidine kinase [K07716; EC 2.7.13.3]
* RLCC275e_05135: HAMP domain-containing histidine kinase [K11357; EC 2.7.13.3]
* RLCC275e_07005: response regulator [K11443]
* rseP (RLCC275e_09135): RIP metalloprotease RseP [K11749; EC 3.4.24.-]
* RLCC275e_03405: site-specific DNA-methyltransferase [K13581; EC 2.1.1.72]
* RLCC275e_17195: response regulator transcription factor [K13584]
* RLCC275e_11130: response regulator [K13587; EC 2.7.13.3]
* RLCC275e_17205: histidine phosphotransferase [K13588]
* RLCC275e_18545: response regulator [K13589]
